Organism: Conyzicola lurida. Proteins placed by automatic annotation (unreviewed entries).

Sub-pathway: dUMP from dCTP
Step 1 of 1: dCTP deaminase (dUMP-forming) (EC 3.5.4.30). Genes: dcd (HD599_003336, A0A841ATP3)
  dCTP + 2 H2O = dUMP + NH4(+) + diphosphate [RHEA:19205]

Sub-pathway: dUMP from dCTP (dUTP route)
Step 2 of 2: dUTP diphosphatase (EC 3.6.1.23). Genes: dut (HD599_001583, A0A841AHF0)
  dUTP + H2O = dUMP + diphosphate + H(+) [RHEA:10248]

Pathway: dUMP biosynthesis (pyrimidine metabolism) in Conyzicola lurida.
